Organism: Morganella morganii sub morganii KT, genome GCF_000286435.2 (Gammaproteobacteria); 1 of 25 orthologous groups of one pathway present.

- TssF, Type VI secretion system baseplate component TssF/VasA (COG3519): MU9_RS08640 (WP_225310101.1, 171 aa)
Not found in this genome: TssA (COG3515), TssB (COG3516), TssC (COG3517), TssD (COG3157), TssE (COG3518), TssG (COG3520), TssI (COG3501), TssJ (COG3521), TssK (COG3522), TssL (COG3455), TssM (COG3523), TssN (COG6047), TssO (COG6048), Fha1 (COG3456), PAAR (COG4104), TagF (COG3913), TagJ (COG4455), TagO (COG6040), Tai4 (COG6045), Tsi6 (COG6042), Tsi6 (COG6043), TsiV (COG6046), Tae4 (COG6044), VasL (COG6041)

Pathway or system: Type VI secretion system.
